Galactose metabolism in Spirosoma fluviale

Class: Carbohydrate metabolism. Proteins placed by automatic annotation (unreviewed entries).

Member: galactokinase (EC 2.7.1.6). Genes: galK (SAMN06269250_5833, A0A286GPS5)
  alpha-D-galactose + ATP = alpha-D-galactose 1-phosphate + ADP + H(+) [RHEA:13553]
Member: UDP-glucose 4-epimerase (EC 5.1.3.2). Genes: SAMN06269250_5266 (A0A286GLD6)
  UDP-alpha-D-glucose = UDP-alpha-D-galactose [RHEA:22168]
